Pathways of neurodegeneration - multiple diseases - Equus caballus (horse) (part 1 of 2)
KEGG pathway ecb05022
Organism: Equus caballus (horse) (Eukaryotes > Animals > Mammals > Perissodactyla)
Derived from the reference map by orthology, which does not show that the pathway is active here.
Class: Human Diseases > Neurodegenerative disease

Neurodegeneration is generally defined as progressive, irreversible loss of neurons, which may affect either the peripheral or central nervous system (CNS). Neurodegenerative diseases (NDs) include highly debilitating illnesses, such as Alzheimer (AD), Parkinson disease (PD), amyotrophic lateral sclerosis, Huntington disease, spinocerebellar ataxias, and prion diseases (PrD). The hallmark event, which is thought to be at the root of these diseases, is the progressive accumulation of misfolded protein aggregates. Major basic processes include abnormal protein dynamics due to deficiency of the ubiquitin-proteosome-autophagy system, oxidative stress and free radical formation, endoplasmic reticulum stress, mitochondrial dysfunction and (secondary) disruptions of axonal transport.

Interactions and regulation (reference wiring, genes placed by orthology):
- Protein binds UBA52 group (UBA52, RPS27A, UBB, UBC).
- PRNP inhibits the complex of PSMA6 group (PSMA6, PSMA2, PSMA4, PSMA7, PSMA8, PSMA5, PSMA1, PSMA3, PSMB6, PSMB7, PSMB3, PSMB2, PSMB5, PSMB1, PSMB4) + PSMC2 group (PSMC2, PSMC1, PSMC4, PSMC6, PSMC3, PSMC5, PSMD2, PSMD1, PSMD3, PSMD9, PSMD12, PSMD11, PSMD6, PSMD7, PSMD13, PSMD4, PSMD14, PSMD8, SEM1).
- SOD1 inhibits the complex of PSMA6 group + PSMC2 group.
- SNCA inhibits the complex of PSMA6 group + PSMC2 group.
- Amyloid beta protein 40/Amyloid beta protein 42 inhibits the complex of PSMA6 group + PSMC2 group.
- HTT inhibits the complex of PSMA6 group + PSMC2 group.
- TARDBP indirectly activates PSMA6 group.
- Amyloid beta protein 40/Amyloid beta protein 42 activates CHRM1/CHRM3/CHRM5 and GRIN1 group (GRIN1, GRIN2A, GRIN2B, GRIN2C, GRIN2D).
- Amyloid beta protein 40/Amyloid beta protein 42 indirectly activates GRM5.
- CHRM1/CHRM3/CHRM5 activates GNAQ.
- GNAQ activates PLCB4 group (PLCB4, PLCB1, PLCB3, PLCB2, PLCG1).
- PLCB4 group activates Diacylglycerol and D-myo-Inositol 1,4,5-trisphosphate.
- Diacylglycerol activates PRKCA/PRKCB/PRKCG.
- PRKCA/PRKCB/PRKCG inhibits TRPC3.
- D-myo-Inositol 1,4,5-trisphosphate activates ITPR1/ITPR2/ITPR3.
- GRM5 activates GNAQ.
- Acetylcholine activates CHRM1/CHRM3/CHRM5.
- SPTBN2 inhibits GRM1 by phosphorylation.
- GRM1 activates GNAQ.
- UBE2L3/UBE2L6/100058286 [UBE2L3] binds UBA52 group.
- PRNP indirectly activates GRIN1 group.
- PSEN1/PSEN2 activates ITPR1/ITPR2/ITPR3 and RYR1/RYR2/RYR3.
- VAPB inhibits ATF6.
- ATF6 induces expression of DDIT3, HSPA5 and XBP1.
- UBA1/UBA7 binds UBA52 group.
- L-Glutamate activates GRM5, GRIN1 group and GRIA1 group (GRIA1, GRIA2, GRIA3, GRIA4).
- PDYN activates GRIN1 group.
- HTT has lost its interaction with DLG4.
- DLG4 activates GRIN1 group.
- PRKN activates PLCB4 group.
- HTT activates ITPR1/ITPR2/ITPR3.
- ATXN2/ATXN2L/ATXN3 activates ITPR1/ITPR2/ITPR3.
- Calcium cation activates CALML4 group (CALML4, CALML5, CALM1, CALML6, CALM3, CALM2, 100070422 [CALM]).
- CALML4 group activates PPP3CC group (PPP3CC, PPP3CA, PPP3CB, PPP3R1, PPP3R2).
- PPP3CC group activates BAD by dephosphorylation.
- BAD indirectly activates CYCS/CYCT.
- CYCS/CYCT activates CASP9.
- CASP9 activates CASP3.
- SOD1 inhibits HSPA5.
- HSPA5 inhibits ATF6, ERN1 and EIF2AK3.
- ERN1 activates XBP1 and TRAF2.
- TRAF2 activates MAP3K5 and CASP12.
- MAP3K5 activates MAP2K7.
- MAP2K7 activates MAPK8/MAPK10/MAPK9 by phosphorylation.
- XBP1 induces expression of DDIT3.
- EIF2AK3 activates EIF2S1.
- EIF2S1 activates ATF4.
- ATF4 induces expression of DDIT3.
- SNCA inhibits HSPA5.
- Amyloid beta protein 40/Amyloid beta protein 42 activates CACNA1B group (CACNA1B, CACNA1C, CACNA1D, CACNA1F, CACNA1S), LOC100060521 and FAS.
- FAS activates FADD.
- FADD activates CASP8.
- CASP8 activates BID.
- BID activates BAX and BAK1.
- PRNP inhibits CACNA1B group.
- HTT inhibits STX1A.
- STX1A inhibits CACNA1B group.
- PRNP inhibits HSPA5.
- Rotenone inhibits ND1 group (ND1, ND2, ND3, ND4, ND4L, ND5, ND6, NDUFV1, NDUFV2, NDUFV3, NDUFA1, NDUFA2, NDUFA3, COXFA4L2, COXFA4, NDUFA5, NDUFA7, NDUFA8, NDUFA9, NDUFA10, NDUFAB1, NDUFA12, NDUFA13, NDUFB1, NDUFB2, NDUFB3, NDUFB4, NDUFB5, NDUFB6, NDUFB7, NDUFB8, NDUFB9, NDUFB10, NDUFB11, NDUFS1, NDUFS2, NDUFS3, NDUFS4, NDUFS5, NDUFS6, NDUFS7, NDUFS8, NDUFC1, NDUFC2, 111767785 [NDUFA2], 111767790 [NDUFA2]).
- FASLG activates FAS.
- 1-Methyl-4-phenylpyridinium inhibits ND1 group.
- PINK1 inhibits ND1 group.
- SNCA inhibits ND1 group.
- TARDBP inhibits ND1 group.
- LRRK2 indirectly activates CYCS/CYCT.
- HTT has lost its interaction with the complex of HIP1 + IFT57 + CASP8.
- The complex of HIP1 + IFT57 + CASP8 activates CASP3.
- CASP12 activates CASP3.
- Maneb inhibits UQCRFS1 group (UQCRFS1, CYTB, CYC1, UQCRC1, UQCRC2, UQCRH, UQCRB, UQCRQ, UQCR10, UQCR11).
- SOD1 inhibits VDAC1 and TOMM40L/TOMM40/100070639 [TOM40].
- SOD1 indirectly activates Superoxide/Hydrogen peroxide.
- Amyloid beta protein 40/Amyloid beta protein 42 inhibits COX3 group (COX3, COX1, COX2, COX4I2, COX4I1, COX5A, COX5B, COX6A1, COX6A2, COX6B1, COX6B2, COX6C, COX7A2L, COX7A2, COX7A1, COX7B2, COX7B, COX7C, COX8C, COX8A).
- HTT inhibits SDHA group (SDHA, SDHB, SDHC, SDHD) and UQCRFS1 group.
- BCL2 inhibits VDAC1.
- HTRA2 inhibits CYCS/CYCT.
- TRAP1 inhibits CYCS/CYCT.
- APAF1 activates CASP9.
- PINK1 has lost its interaction with PRKN.
- PRKN has lost its interaction with MFN1/MFN2.
- Amyloid beta protein 40/Amyloid beta protein 42 activates PPID.
- Amyloid beta protein 40/Amyloid beta protein 42 inhibits HSD17B10.
- HSD17B10 activates VDAC1 group (VDAC1, SLC25A4, SLC25A5, SLC25A31, SLC25A6, PPIF, VDAC2, VDAC3).
- VDAC1 group indirectly activates CYCS/CYCT.
- PPID activates VDAC1 group.
- PARK7 has lost its interaction with BCL2L1.
- BCL2L1 has lost its interaction with BAX.
- BAX indirectly activates CYCS/CYCT.
- PRKN has lost its interaction with BAX.
- TNF activates TNFRSF1A/TNFRSF1B.
- TNFRSF1A/TNFRSF1B activates DAXX.
- DAXX activates MAP3K5.
- MAP3K5 activates MAP2K3 and MAP2K6 by phosphorylation.
- MAP2K3 activates MAPK12 group (MAPK12, MAPK11, MAPK14, MAPK13) by phosphorylation.
- MAP2K6 activates MAPK12 group by phosphorylation.
- OPTN has lost its interaction with MAP1LC3C group (MAP1LC3C, MAP1LC3A, MAP1LC3B, 100060547 [MAP1LC], 102147898 [MAP1LC], 102150519 [MAP1LC]).
- NEFL inhibits KIF5A group (KIF5A, KIF5C, KIF5B, KLC2, KLC4, KLC1, KLC3).
- The complex of TBK1 + TANK activates SMCR8 by phosphorylation.
- The complex of TBK1 + TANK has lost its interaction with SQSTM1.
- SQSTM1 has lost its interaction with MAP1LC3C group.
- RAB1A has lost its interaction with C9orf72.
- C9orf72 has lost its interaction with the complex of ULK2 + ATG13 + ATG101.
- The complex of ULK2 + ATG13 + ATG101 activates the complex of BECN1/BECN2 + PIK3R4 by phosphorylation.
- AMBRA1 activates BECN1/BECN2 by phosphorylation.
- HTT inhibits BECN1/BECN2.
- ATXN3 has lost its interaction with BECN1/BECN2.
- ALS2 has lost its interaction with RAB5A.
- ALS2 binds RAC1.
- PSEN1 activates GSK3B.
- GSK3B inhibits KIF5A group by phosphorylation.
- NEFM inhibits KIF5A group.
- NEFH inhibits KIF5A group.
- MTOR inhibits ULK2.
- ATG101 activates RB1CC1 by phosphorylation.
- The complex of BECN1/BECN2 + PIK3R4 + NRBF2 + PIK3C3 + ATG14 activates 1-Phosphatidyl-1D-myo-inositol 3-phosphate.
- 1-Phosphatidyl-1D-myo-inositol 3-phosphate activates WIPI1/WIPI2 and ZFYVE1.
- ATG2A/ATG2B binds WIPI1/WIPI2.
- Calcium cation activates PPP3CC group and CAPN1/CAPN2.
- CAPN1/CAPN2 activates CDK5R1.
- PPP3CC group activates GSK3B.
- GSK3B activates MAPT by phosphorylation.
- MAPT inhibits TUBA1A group (TUBA1A, TUBA8, TUBA4A, TUBAL3, 100051901 [TUBA], 100052388 [TUBA], 100059091 [TUBA], 100059285 [TUBA], 100065732 [TUBA], 100072403 [TUBA]) and TUBB group (TUBB, TUBB1, TUBB6, TUBB4B, TUBB4A, TUBB2A, TUBB3, LOC100050361).
- CALML4 group activates CAMK2G group (CAMK2G, CAMK2A, CAMK2D, CAMK2B).
- CAMK2G group activates MAPT by phosphorylation.
- CDK5R1 activates MAPT by phosphorylation.
- PRNP activates GSK3B and CSNK2A2/CSNK2A1/CSNK2B.
- CSNK2A2/CSNK2A1/CSNK2B inhibits KIF5A group by phosphorylation.
- HTT activates MAPK8/MAPK10/MAPK9.
- MAPK8/MAPK10/MAPK9 inhibits KIF5A group by phosphorylation.
- FZD7 group (FZD7, FZD1, FZD2, FZD3, FZD4, FZD5, FZD8, FZD6, FZD9, FZD10) activates DVL2/DVL1/DVL3.
- DVL2/DVL1/DVL3 inhibits GSK3B.
- GSK3B inhibits CTNNB1 by phosphorylation.
- CDK5 activates MAPT by phosphorylation.
- SOD1 inhibits DNAH12 group (DNAH12, DNAH14, DNAH17, DNAH3, DNAH1, DNAH10, DNAH8, DNAH6, DNAH7, DNAH5, DNAH9, DNAH2, DNAH11, DNALI1, DNAI1, DNAI2, DNAL1, DNAL4).
- Amyloid beta protein 40/Amyloid beta protein 42 activates AGER.
- Amyloid beta protein 40/Amyloid beta protein 42 indirectly activates DKK4/DKK2/DKK1.
- DKK4/DKK2/DKK1 inhibits WNT1 group (WNT1, WNT2, WNT2B, WNT3, WNT3A, WNT4, WNT5B, WNT5A, WNT6, WNT7B, WNT7A, WNT8B, WNT8A, WNT9A, WNT9B, WNT10B, WNT10A, WNT11, WNT16, 111768287 [WNT7]).
- WNT1 group activates the complex of LRP6/LRP5 + FZD7 group.
- AGER activates HRAS group (HRAS, KRAS, NRAS, 100051785 [KRAS]) and NOX1/CYBB/NOX4.
- NOX1/CYBB/NOX4 activates Superoxide.
- Superoxide activates RELA/NFKB1.
- RELA/NFKB1 induces expression of NOS2, PTGS2, TNF, IL6, IL1A/IL1B/LOC111768185 and CSF1.
- HRAS group activates ARAF/BRAF/RAF1.
- ARAF/BRAF/RAF1 activates MAP2K1/MAP2K2 by phosphorylation.
- MAP2K1/MAP2K2 activates MAPK1/MAPK3 by phosphorylation.
- [Protein]-N(epsilon)-(carboxymethyl)lysine/[Protein]-N(epsilon)-(carboxyethyl)lysine/[Protein]-pyrraline activates AGER.

Genes:
- WNT2 (100056092): protein Wnt-2 precursor [K00182]
- WNT2B (100063931): protein Wnt-2b [K00182]
- SDHA (100034244): succinate dehydrogenase [ubiquinone] flavoprotein subunit, mitochondrial isoform X1 [K00234; EC 1.3.5.1]
- SDHB (100050091): succinate dehydrogenase [ubiquinone] iron-sulfur subunit, mitochondrial [K00235; EC 1.3.5.1]
- SDHC (100065940): succinate dehydrogenase cytochrome b560 subunit, mitochondrial isoform X3 [K00236]
- SDHD (100629334): succinate dehydrogenase [ubiquinone] cytochrome b small subunit, mitochondrial isoform X1 [K00237]
- WNT3 (100049880): proto-oncogene Wnt-3 [K00312]
- WNT3A (100061145): protein Wnt-3a [K00312]
- WNT4 (100071678): protein Wnt-4 isoform X1 [K00408]
- UQCRFS1 (100053634): cytochrome b-c1 complex subunit Rieske, mitochondrial [K00411; EC 7.1.1.8]
- CYTB (807847): cytochrome b [K00412]
- CYC1 (100146668): cytochrome c1, heme protein, mitochondrial [K00413]
- UQCRC1 (100053786): cytochrome b-c1 complex subunit 1, mitochondrial isoform X2 [K00414]
- UQCRC2 (100057847): cytochrome b-c1 complex subunit 2, mitochondrial [K00415]
- UQCRH (100051878): ubiquinol-cytochrome c reductase subunit 6 [K00416]
- UQCRB (100059627): cytochrome b-c1 complex subunit 7 [K00417]
- UQCRQ (111767815): ubiquinol-cytochrome c reductase subunit 8 [K00418]
- UQCR10 (100630846): ubiquinol-cytochrome c reductase subunit 9 [K00419]
- UQCR11 (100147519): ubiquinol-cytochrome c reductase subunit 10 [K00420]
- GPX3 (100033835): glutathione peroxidase 3 precursor [K00432; EC 1.11.1.9]
- GPX5 (100034079): epididymal secretory glutathione peroxidase isoform X1 [K00432; EC 1.11.1.9]
- GPX7 (100050590): glutathione peroxidase 7 [K00432; EC 1.11.1.9]
- GPX8 (100052064): probable glutathione peroxidase 8 isoform X1 [K00432; EC 1.11.1.9]
- GPX1 (100053396): glutathione peroxidase 1 [K00432; EC 1.11.1.9]
- GPX6 (100061078): glutathione peroxidase 6 precursor [K00432; EC 1.11.1.9]
- GPX2 (100146145): glutathione peroxidase 2 [K00432; EC 1.11.1.9]
- 102150050: glutathione peroxidase 1-like [K00432; EC 1.11.1.9]
- WNT5B (100056017): protein Wnt-5b [K00444]
- WNT5A (100059157): protein Wnt-5a isoform X1 [K00444]
- WNT6 (100058824): protein Wnt-6 isoform X1 [K00445]
- WNT7B (100053027): protein Wnt-7b isoform X1 [K00572]
- WNT7A (100055450): protein Wnt-7a [K00572]
- 111768287: wingless-type MMTV integration site family, member 7 [K00572]
- WNT8B (100070360): protein Wnt-8b [K00714]
- WNT8A (100072609): protein Wnt-8a isoform X3 [K00714]
- PIK3C3 (100053039): phosphatidylinositol 3-kinase catalytic subunit type 3 isoform X1 [K00914; EC 2.7.1.137]
- WNT9A (100061110): protein Wnt-9a isoform X1 [K01064]
- WNT9B (100063730): protein Wnt-9b [K01064]
- PLCG1 (100070545): 1-phosphatidylinositol 4,5-bisphosphate phosphodiesterase gamma-1 isoform X3 [K01116; EC 3.1.4.11]
- WNT10B (100051649): protein Wnt-10b [K01357]
- WNT10A (111773843): protein Wnt-10a [K01357]
- CAPN1 (100051106): calpain-1 catalytic subunit [K01367; EC 3.4.22.52]
- WNT11 (100064184): protein Wnt-11 [K01384]
- WNT16 (100071393): protein Wnt-16 [K01558]
- APAF1 (100052552): apoptotic protease-activating factor 1 [K02084]
- APC (100064431): adenomatous polyposis coli protein [K02085]
- APC2 (100147102): adenomatous polyposis coli protein 2 isoform X1 [K02085]
- CDK5 (100063442): cyclin-dependent-like kinase 5 [K02090; EC 2.7.11.22]
- CTNNB1 (100055241): catenin beta-1 [K02105]
- ATP8 (807849): ATP synthase F0 subunit 8 [K02125]
- ATP6 (807854): ATP synthase F0 subunit 6 [K02126]
- ATP5PB (100058893): ATP synthase F(0) complex subunit B1, mitochondrial [K02127]
- ATP5MC3 (100053347): ATP synthase F(0) complex subunit C3, mitochondrial [K02128]
- ATP5MC2 (100064131): ATP synthase F(0) complex subunit C2, mitochondrial [K02128]
- ATP5MC1 (100069523): ATP synthase F(0) complex subunit C1, mitochondrial [K02128]
- ATP5PF (100066379): ATP synthase-coupling factor 6, mitochondrial [K02131]
- ATP5F1A (100053178): ATP synthase subunit alpha, mitochondrial [K02132]
- ATP5F1B (100059825): ATP synthase subunit beta, mitochondrial [K02133; EC 7.1.2.2]
- ATP5F1D (100146850): ATP synthase subunit delta, mitochondrial [K02134]
- ATP5F1E (100630568): ATP synthase subunit epsilon, mitochondrial [K02135]
- ATP5F1C (100069978): ATP synthase subunit gamma, mitochondrial isoform X3 [K02136]
- ATP5PO (100052131): ATP synthase subunit O, mitochondrial [K02137]
- ATP5PD (100052170): ATP synthase subunit d, mitochondrial isoform X2 [K02138]
- AXIN1 (100065116): axin-1 isoform X1 [K02157]
- BAD (100055447): bcl2-associated agonist of cell death [K02158]
- BAX (100054674): apoptosis regulator BAX isoform X1 [K02159]
- BCL2 (100050934): apoptosis regulator Bcl-2 isoform X1 [K02161]
- DKK4 (100054568): dickkopf-related protein 4 [K02165]
- DKK2 (100064408): dickkopf-related protein 2 [K02165]
- DKK1 (100071881): dickkopf-related protein 1 precursor [K02165]
- CALML4 (100052798): calmodulin-like protein 4 isoform X2 [K02183]
- CALML5 (100057133): calmodulin-like protein 5 [K02183]
- CALM1 (100062752): calmodulin-1 [K02183]
- CALML6 (100064482): LOW QUALITY PROTEIN: calmodulin-like protein 6 [K02183]
- 100070422: calmodulin-like protein 3 [K02183]
- CALM3 (100071150): calmodulin-3 [K02183]
- CALM2 (100629145): calmodulin-2 [K02183]
- CASP3 (100034083): caspase-3 [K02187; EC 3.4.22.56]
- FZD2 (100050809): frizzled-2 [K02235]
- COX1 (807850): cytochrome c oxidase subunit I [K02256; EC 7.1.1.9]
- COX2 (807845): cytochrome c oxidase subunit II [K02261]
- COX3 (807856): cytochrome c oxidase subunit III [K02262]
- COX4I2 (100053548): cytochrome c oxidase subunit 4 isoform 2, mitochondrial [K02263]
- COX4I1 (100056171): cytochrome c oxidase subunit 4 isoform 1, mitochondrial [K02263]
- COX5A (100051391): cytochrome c oxidase subunit 5A, mitochondrial [K02264]
- COX5B (100061973): cytochrome c oxidase subunit 5B, mitochondrial [K02265]
- COX6A1 (100053420): cytochrome c oxidase subunit 6A1, mitochondrial [K02266]
- COX6A2 (100063197): cytochrome c oxidase subunit 6A2, mitochondrial [K02266]
- COX6B1 (100051249): cytochrome c oxidase subunit 6B1 [K02267]
- COX6B2 (102149678): cytochrome c oxidase subunit 6b [K02267]
- COX6C (100055813): cytochrome c oxidase subunit 6c [K02268]
- COX7A2L (100053736): cytochrome c oxidase subunit 7A-related protein, mitochondrial [K02270]
- COX7A2 (100630209): cytochrome c oxidase subunit 7a [K02270]
- COX7A1 (106782100): cytochrome c oxidase subunit 7a [K02270]
- COX7B2 (100629332): cytochrome c oxidase subunit 7B2, mitochondrial [K02271]
- COX7B (100630758): cytochrome c oxidase subunit 7b [K02271]
- COX7C (100630549): cytochrome c oxidase subunit 7c [K02272]
- COX8C (111770393): cytochrome c oxidase subunit 8 [K02273]
- COX8A (111775959): cytochrome c oxidase subunit 8 [K02273]
- DAXX (100146901): death domain-associated protein 6 [K02308]
- FZD3 (100054732): frizzled-3 [K02329]
- DVL2 (100061612): segment polarity protein dishevelled homolog DVL-2 isoform X1 [K02353]
- DVL1 (100147200): segment polarity protein dishevelled homolog DVL-1 isoform X1 [K02353]
- DVL3 (100147654): segment polarity protein dishevelled homolog DVL-3 isoform X1 [K02353]
- FZD4 (100050465): frizzled-4 [K02354]
- FADD (100061802): FAS-associated death domain protein [K02373]
- FZD5 (100146215): frizzled-5 [K02375]
- FZD8 (111771171): LOW QUALITY PROTEIN: frizzled-8 [K02375]
- FZD6 (100056351): frizzled-6 [K02376]
- FZD7 (102147960): frizzled-7 [K02432]
- FZD1 (106783041): frizzled-1 [K02432]
- NFKB1 (100067894): nuclear factor NF-kappa-B p105 subunit isoform X4 [K02580]
- PRKCA (100063318): protein kinase C alpha type isoform X1 [K02677; EC 2.7.11.13]
- PSMA1 (100056224): proteasome subunit alpha type-1 [K02725; EC 3.4.25.1]
- PSMA2 (100064293): proteasome subunit alpha type-2 [K02726; EC 3.4.25.1]
- PSMA3 (100050987): proteasome subunit alpha type-3 [K02727; EC 3.4.25.1]
- PSMA4 (100050569): proteasome subunit alpha type-4 isoform X1 [K02728; EC 3.4.25.1]
- PSMA5 (100061457): proteasome subunit alpha type-5 isoform X1 [K02729; EC 3.4.25.1]
- PSMA6 (100050805): proteasome subunit alpha type-6 isoform X2 [K02730; EC 3.4.25.1]
- PSMA7 (100057828): proteasome subunit alpha type-7 [K02731; EC 3.4.25.1]
- PSMA8 (100064417): proteasome subunit alpha type-7-like [K02731; EC 3.4.25.1]
- PSMB1 (100051957): proteasome subunit beta type-1 [K02732; EC 3.4.25.1]
- PSMB2 (100055325): proteasome subunit beta type-2 [K02734; EC 3.4.25.1]
- PSMB3 (100068477): proteasome subunit beta type-3 [K02735; EC 3.4.25.1]
- PSMB4 (100059821): proteasome subunit beta type-4 [K02736; EC 3.4.25.1]
- PSMB5 (100052570): proteasome subunit beta type-5 [K02737; EC 3.4.25.1]
- PSMB6 (100072870): proteasome subunit beta type-6 [K02738; EC 3.4.25.1]
- PSMB7 (100067317): proteasome subunit beta type-7 [K02739; EC 3.4.25.1]
- HRAS (100055481): GTPase HRas isoform X1 [K02833]
- FZD9 (100061635): frizzled-9 [K02842]
- FZD10 (100062909): frizzled-10 [K02842]
- UBA52 (100071005): ubiquitin-60S ribosomal protein L40 [K02927]
- RPS27A (100052644): ubiquitin-40S ribosomal protein S27a [K02977]
- PSMD2 (100059081): 26S proteasome non-ATPase regulatory subunit 2 [K03028]
- PSMD4 (100216429): 26S proteasome non-ATPase regulatory subunit 4 [K03029]
- PSMD14 (100051409): 26S proteasome non-ATPase regulatory subunit 14 isoform X2 [K03030]
- PSMD8 (100064192): 26S proteasome non-ATPase regulatory subunit 8 [K03031]
- PSMD1 (100057015): 26S proteasome non-ATPase regulatory subunit 1 isoform X2 [K03032]
- PSMD3 (100147612): 26S proteasome non-ATPase regulatory subunit 3 [K03033]
- PSMD12 (100063689): 26S proteasome non-ATPase regulatory subunit 12 [K03035]
- PSMD11 (100071770): 26S proteasome non-ATPase regulatory subunit 11 [K03036]
- PSMD6 (100055920): 26S proteasome non-ATPase regulatory subunit 6 [K03037]
- PSMD7 (100067363): 26S proteasome non-ATPase regulatory subunit 7 [K03038]
- PSMD13 (100050948): 26S proteasome non-ATPase regulatory subunit 13 [K03039]
- PSMC2 (100058456): 26S proteasome regulatory subunit 7 [K03061]
- PSMC1 (100062573): 26S proteasome regulatory subunit 4 [K03062]
- PSMC4 (100064604): 26S proteasome regulatory subunit 6B [K03063]
- PSMC6 (100049903): 26S proteasome regulatory subunit 10B [K03064]
- PSMC3 (100051468): 26S proteasome regulatory subunit 6A [K03065]
- PSMC5 (100053987): 26S proteasome regulatory subunit 8 isoform X1 [K03066]
- LRP6 (100063409): low-density lipoprotein receptor-related protein 6 isoform X1 [K03068]
- LRP5 (100147353): low-density lipoprotein receptor-related protein 5 isoform X1 [K03068]
- FRAT1 (111773577): proto-oncogene FRAT1 [K03069]
- GSK3B (100061033): glycogen synthase kinase-3 beta isoform X6 [K03083; EC 2.7.11.26]
- FRAT2 (111773573): GSK-3-binding protein FRAT2 [K03096]
- CSNK2A2 (100063080): casein kinase II subunit alpha' isoform X1 [K03097; EC 2.7.11.1]
- CSNK2A1 (100067965): casein kinase II subunit alpha [K03097; EC 2.7.11.1]
- CSNK2B (100058658): casein kinase II subunit beta isoform X2 [K03115]
- TNF (100033834): tumor necrosis factor [K03156]
- TNFRSF1A (100059548): tumor necrosis factor receptor superfamily member 1A [K03158]
- TRAF2 (100068006): TNF receptor-associated factor 2 isoform X1 [K03173; EC 2.3.2.27]
- UBA1 (100060792): ubiquitin-like modifier-activating enzyme 1 [K03178; EC 6.2.1.45]
- WNT1 (100058859): proto-oncogene Wnt-1 [K03209]
- EIF2S1 (100052709): eukaryotic translation initiation factor 2 subunit 1 [K03237]
- CAT (100060647): catalase isoform X1 [K03781; EC 1.11.1.6]
- CAPN2 (100055184): calpain-2 catalytic subunit [K03853; EC 3.4.22.53]
- ND1 (807846): NADH dehydrogenase subunit 1 [K03878; EC 7.1.1.2]
- ND2 (807844): NADH dehydrogenase subunit 2 [K03879; EC 7.1.1.2]
- ND3 (807855): NADH dehydrogenase subunit 3 [K03880; EC 7.1.1.2]
- ND4 (807852): NADH dehydrogenase subunit 4 [K03881; EC 7.1.1.2]
- ND4L (807851): NADH dehydrogenase subunit 4L [K03882; EC 7.1.1.2]
- ND5 (807853): NADH dehydrogenase subunit 5 [K03883; EC 7.1.1.2]
- ND6 (807848): NADH dehydrogenase subunit 6 [K03884; EC 7.1.1.2]
- NDUFS1 (100066330): NADH-ubiquinone oxidoreductase 75 kDa subunit, mitochondrial isoform X2 [K03934; EC 7.1.1.2]
- NDUFS2 (100066089): NADH dehydrogenase [ubiquinone] iron-sulfur protein 2, mitochondrial [K03935; EC 7.1.1.2]
- NDUFS3 (100058223): NADH dehydrogenase [ubiquinone] iron-sulfur protein 3, mitochondrial isoform X1 [K03936; EC 7.1.1.2]
- NDUFS4 (100063168): NADH dehydrogenase [ubiquinone] iron-sulfur protein 4, mitochondrial isoform X1 [K03937]
- NDUFS5 (100054377): NADH dehydrogenase [ubiquinone] iron-sulfur protein 5 [K03938]
- NDUFS6 (100071879): NADH dehydrogenase [ubiquinone] iron-sulfur protein 6, mitochondrial [K03939]
- NDUFS7 (100068855): NADH dehydrogenase [ubiquinone] iron-sulfur protein 7, mitochondrial [K03940; EC 7.1.1.2]
- NDUFS8 (100053392): NADH dehydrogenase [ubiquinone] iron-sulfur protein 8, mitochondrial [K03941; EC 7.1.1.2]
- NDUFV1 (100059569): NADH dehydrogenase [ubiquinone] flavoprotein 1, mitochondrial [K03942; EC 7.1.1.2]
- NDUFV2 (100054445): NADH dehydrogenase [ubiquinone] flavoprotein 2, mitochondrial [K03943; EC 7.1.1.2]
- NDUFV3 (100057691): NADH dehydrogenase [ubiquinone] flavoprotein 3, mitochondrial isoform X4 [K03944]
- NDUFA1 (100058835): NADH dehydrogenase [ubiquinone] 1 alpha subcomplex subunit 1 [K03945]
- NDUFA2 (100061811): NADH dehydrogenase [ubiquinone] 1 alpha subcomplex subunit 2 [K03946]
- 111767785: NADH dehydrogenase (ubiquinone) 1 alpha subcomplex subunit 2 [K03946]
- 111767790: NADH dehydrogenase (ubiquinone) 1 alpha subcomplex subunit 2 [K03946]
- NDUFA2 (111772123): NADH dehydrogenase (ubiquinone) 1 alpha subcomplex subunit 2 [K03946]
- NDUFA3 (100052169): NADH dehydrogenase [ubiquinone] 1 alpha subcomplex subunit 3 [K03947]
- COXFA4L2 (100052985): NADH dehydrogenase [ubiquinone] 1 alpha subcomplex subunit 4-like 2 [K03948]
- COXFA4 (106783042): cytochrome c oxidase subunit NDUFA4 [K03948]
